A KEGG organism pathway
Organism: Schlesneria sphaerica (Prokaryotes > Bacteria > Planctomycetota > Schlesneria)
Projected from a reference pathway through KEGG orthologs, so not all of it need apply to this organism.
Only part of this genome's gene assignments is listed here.

## Reactions
- UDP-N-acetyl-alpha-D-glucosamine => UDP-3-O-(3-hydroxytetradecanoyl)-N-acetylglucosamine. (3R)-3-Hydroxytetradecanoyl-[acyl-carrier protein] + UDP-N-acetyl-alpha-D-glucosamine <=> Acyl-carrier protein + UDP-3-O-(3-hydroxytetradecanoyl)-N-acetylglucosamine (R04567, EC 2.3.1.129). Catalysed by UDP-N-acetylglucosamine acyltransferase: lpxA (ACGY09_10495).
- UDP-3-O-(3-hydroxytetradecanoyl)-D-glucosamine => UDP-2,3-bis(3-hydroxytetradecanoyl)glucosamine. UDP-3-O-(3-hydroxytetradecanoyl)-D-glucosamine + (3R)-3-Hydroxytetradecanoyl-[acyl-carrier protein] <=> UDP-2,3-bis(3-hydroxytetradecanoyl)glucosamine + Acyl-carrier protein (R04550, EC 2.3.1.191). Catalysed by UDP-3-O-[3-hydroxymyristoyl] glucosamine N-acyltransferase: lpxD (ACGY09_10450).
- UDP-2,3-bis(3-hydroxytetradecanoyl)glucosamine + Lipid X => Lipid A disaccharide. UDP-2,3-bis(3-hydroxytetradecanoyl)glucosamine + Lipid X <=> UDP + Lipid A disaccharide (R04606, EC 2.4.1.182). Catalysed by lipid-A-disaccharide synthase: lpxB (ACGY09_12975).
- Lipid A disaccharide => 2,3,2'3'-Tetrakis(3-hydroxytetradecanoyl)-D-glucosaminyl-1,6-beta-D-glucosamine 1,4'-bisphosphate. ATP + Lipid A disaccharide <=> ADP + 2,3,2'3'-Tetrakis(3-hydroxytetradecanoyl)-D-glucosaminyl-1,6-beta-D-glucosamine 1,4'-bisphosphate (R04657, EC 2.7.1.130). Catalysed by tetraacyldisaccharide 4'-kinase: lpxK (ACGY09_16005).

## Other genes on the map
- waaF (ACGY09_23875): lipopolysaccharide heptosyltransferase II [K02843; EC 2.4.99.24]

Name of this pathway: Lipopolysaccharide biosynthesis - Schlesneria sphaerica
KEGG pathway sspe00540
Class: Metabolism > Glycan biosynthesis and metabolism

Lipopolysaccharide (LPS) is the major component of the outer membrane of Gram-negative bacteria consisting of three domains: a hydrophobic anchor called lipid A, a non-repeating core oligosaccharide (OS) and a repetitive glycan polymer called O-antigen or O-polysaccharide (O-PS). The enzymes for the biosynthesis of lipid A are well conserved among Gram-negative bacterial species. The core OS connecting lipid A with O-antigen is divided into inner and outer parts. Five core types, K-12 and R1-R4, are identified in Escherichia coli, with the common inner part composed of Kdo (ketodeoxyoctulosonic acid) and Hep (heptose) residues and the outer part made of various sugar residues. O-antigen is the most variable part used for serotyping of pathogenic Escherichia coli, where about 170 types are known. All three domains are involved in toxicity, pathogenicity, antimicrobial resistance and other activities.
